One subsystem of EMBL GEMs Micromonospora carbonacea DSM 43168, a genome-scale metabolic model of Micromonospora carbonacea DSM 43168: 9 reactions and 7 genes.
The model file names no subsystems; reactions are grouped by the subsystem or pathway that their identifiers have in BiGG, VMH, KEGG or MetaCyc, so a group may be only a fragment of its pathway.

1. FASm220
   3 H+ + (S)-Methylmalonyl-CoA + 2 NADPH + Arachidic acid → CO2 + CoA + H2O + 2 NADP+ + Methyl behenic acid  (cytosol)
   Genes: WP_074478941.1

2. FASm240
   3 H+ + (S)-Methylmalonyl-CoA + 2 NADPH + Methyl behenic acid → CO2 + CoA + H2O + 2 NADP+ + Dimethyl lignoceric acid  (cytosol)
   Genes: WP_074478941.1

3. FASm260
   3 H+ + (S)-Methylmalonyl-CoA + 2 NADPH + Dimethyl lignoceric acid → CO2 + CoA + H2O + 2 NADP+ + Tri-methyl hexacosanoate  (cytosol)
   Genes: WP_074478941.1

4. FASm280
   3 H+ + (S)-Methylmalonyl-CoA + 2 NADPH + Tri-methyl hexacosanoate → CO2 + CoA + H2O + 2 NADP+ + Tetra-methyl octacosanoate  (cytosol)
   Genes: WP_074478941.1

5. PDIMAS
   2 H+ + 2 Tetra-methyl octacosanoate + Phthiocerol A → 2 H2O + Phthiocerol dimycocerosate A (Mtb)  (cytosol)

6. PREPTHS
   14 H+ + 2 Malonyl-CoA + 2 (S)-Methylmalonyl-CoA + 10 NADPH + Eicosanoyl-ACP (n-C20:0) → 2 CO2 + 4 CoA + 5 H2O + 10 NADP+ + Phthiocerol precursor bound ACP  (cytosol)
   Genes: WP_074473526.1 and WP_074474106.1 and WP_074474637.1 and WP_083302662.1 and WP_083303063.1

7. PREPHACPH
   H2O + Phthiocerol precursor bound ACP → Acyl carrier protein + H+ + Phthiocerol precursor  (cytosol)
   Genes: WP_074478938.1

8. PHTHDLS
   H+ + Phthiocerol precursor → CO2 + Phthiodolone  (cytosol)

9. PHTHS
   S-Adenosyl-L-methionine + NADPH + Phthiodolone → S-Adenosyl-L-homocysteine + NADP+ + Phthiocerol A  (cytosol)

Genes: WP_074478941.1, WP_074478938.1, WP_074473526.1, WP_074474106.1, WP_074474637.1, WP_083302662.1, WP_083303063.1

Subsystem: Membrane Metabolism